Biosynthesis of unsaturated fatty acids - Durio zibethinus (durian)
KEGG pathway dzi01040
Organism: Durio zibethinus (durian) (Eukaryotes > Plants > Eudicots > Mallow family)
Genes are placed on KEGG's reference pathway by orthology. The organism may not use every step.
Class: Metabolism > Lipid metabolism

[beta-Oxidation, peroxisome, VLCFA (module M00861, partly present)]
(1) (6Z,9Z,12Z,15Z,18Z,21Z)-Tetracosahexaenoyl-CoA => (2E,6Z,9Z,12Z,15Z,18Z,21Z)-Tetracosaheptaenoyl-CoA. (6Z,9Z,12Z,15Z,18Z,21Z)-Tetracosahexaenoyl-CoA + Oxygen <=> (2E,6Z,9Z,12Z,15Z,18Z,21Z)-Tetracosaheptaenoyl-CoA + Hydrogen peroxide (R07934, EC 1.3.3.6). Catalysed by acyl-CoA oxidase: 111277031, 111282644, 111289685, 111290857, 111296251, 111299846, 111305297, ACX4 (111312061), 111316954.
(2) (2E,6Z,9Z,12Z,15Z,18Z,21Z)-Tetracosaheptaenoyl-CoA => (3R,6Z,9Z,12Z,15Z,18Z,21Z)-3-Hydroxytetracosahexaenoyl-CoA. Reaction R07935. No gene is listed for this step.
(3) (3R,6Z,9Z,12Z,15Z,18Z,21Z)-3-Hydroxytetracosahexaenoyl-CoA => (6Z,9Z,12Z,15Z,18Z,21Z)-3-Oxotetracosahexaenoyl-CoA. Reaction R07936. No gene is listed for this step.
(4) (6Z,9Z,12Z,15Z,18Z,21Z)-3-Oxotetracosahexaenoyl-CoA => (4Z,7Z,10Z,13Z,16Z,19Z)-Docosahexaenoyl-CoA. (4Z,7Z,10Z,13Z,16Z,19Z)-Docosahexaenoyl-CoA + Acetyl-CoA <=> CoA + (6Z,9Z,12Z,15Z,18Z,21Z)-3-Oxotetracosahexaenoyl-CoA (R07937, EC 2.3.1.16). Catalysed by acetyl-CoA acyltransferase 1: 111279952, 111283804, 111289112, 111305385, 111307895.
(5) New starting compound: (6Z,9Z,12Z,15Z,18Z)-Tetracosapentaenoyl-CoA => (2E,6Z,9Z,12Z,15Z,18Z)-Tetracosahexaenoyl-CoA. (6Z,9Z,12Z,15Z,18Z)-Tetracosapentaenoyl-CoA + Oxygen <=> (2E,6Z,9Z,12Z,15Z,18Z)-Tetracosahexaenoyl-CoA + Hydrogen peroxide (R07950, EC 1.3.3.6). Catalysed by acyl-CoA oxidase: 111277031, 111282644, 111289685, 111290857, 111296251, 111299846, 111305297, ACX4, 111316954.
(6) (2E,6Z,9Z,12Z,15Z,18Z)-Tetracosahexaenoyl-CoA => (3R,6Z,9Z,12Z,15Z,18Z)-3-Hydroxytetracosapentaenoyl-CoA. Reaction R07951. No gene is listed for this step.
(7) (3R,6Z,9Z,12Z,15Z,18Z)-3-Hydroxytetracosapentaenoyl-CoA => (6Z,9Z,12Z,15Z,18Z)-3-Oxotetracosapentaenoyl-CoA. Reaction R07952. No gene is listed for this step.
(8) (6Z,9Z,12Z,15Z,18Z)-3-Oxotetracosapentaenoyl-CoA => (4Z,7Z,10Z,13Z,16Z)-Docosapentaenoyl-CoA. (4Z,7Z,10Z,13Z,16Z)-Docosapentaenoyl-CoA + Acetyl-CoA <=> CoA + (6Z,9Z,12Z,15Z,18Z)-3-Oxotetracosapentaenoyl-CoA (R07953, EC 2.3.1.16). Catalysed by acetyl-CoA acyltransferase 1: 111279952, 111283804, 111289112, 111305385, 111307895.

[Further reactions]
- (4Z,7Z,10Z,13Z,16Z,19Z)-Docosahexaenoyl-CoA => (4Z,7Z,10Z,13Z,16Z,19Z)-Docosahexaenoic acid. (4Z,7Z,10Z,13Z,16Z,19Z)-Docosahexaenoyl-CoA + H2O <=> CoA + (4Z,7Z,10Z,13Z,16Z,19Z)-Docosahexaenoic acid (R08180, EC 3.1.2.2). Catalysed by acyl-coenzyme A thioesterase 1/2/4: 111304725, 111313860.
- Palmitoyl-CoA => Hexadecanoic acid. Palmitoyl-CoA + H2O <=> CoA + Hexadecanoic acid (R01274, EC 3.1.2.2). Catalysed by acyl-coenzyme A thioesterase 1/2/4: 111304725, 111313860.
- Octadecanoyl-[acyl-carrier protein] => Oleoyl-[acyl-carrier protein]. Octadecanoyl-[acyl-carrier protein] + 2 Reduced ferredoxin + Oxygen + 2 H+ <=> Oleoyl-[acyl-carrier protein] + 2 Oxidized ferredoxin + 2 H2O (R03370, EC 1.14.19.2). Catalysed by acyl-[acyl-carrier protein] desaturase: 111279287, 111279318, 111284142, 111287200, 111287575, 111294425, FTM1 (111298900), 111307683.
- 3-Oxostearoyl-CoA + NADPH + H+ => NADP+ + 3-Hydroxyoctadecanoyl-CoA. 3-Oxostearoyl-CoA + NADPH + H+ <=> 3-Hydroxyoctadecanoyl-CoA + NADP+ (R07759, EC 1.1.1.330). Catalysed by 17beta-estradiol 17-dehydrogenase / very-long-chain 3-oxoacyl-CoA reductase: 111282817, 111283018, 111283113, 111288355, 111317460, 111317948.
- 3-Hydroxyoctadecanoyl-CoA => (2E)-Octadecenoyl-CoA. 3-Hydroxyoctadecanoyl-CoA <=> (2E)-Octadecenoyl-CoA + H2O (R07760, EC 4.2.1.134). Catalysed by very-long-chain (3R)-3-hydroxyacyl-CoA dehydratase: PAS2 (111299885), 111304317, 111316144.
- NADPH + H+ + (2E)-Octadecenoyl-CoA => Stearoyl-CoA. (2E)-Octadecenoyl-CoA + NADPH + H+ <=> Stearoyl-CoA + NADP+ (R07761, EC 1.3.1.93). Catalysed by very-long-chain enoyl-CoA reductase: 111296266, 111310214.
- Oleoyl-CoA => (9Z)-Octadecenoic acid. Oleoyl-CoA + H2O <=> CoA + (9Z)-Octadecenoic acid (R08176, EC 3.1.2.2). Catalysed by acyl-coenzyme A thioesterase 1/2/4: 111304725, 111313860.
- Links Oleoyl-CoA and Linoleoyl-CoA. Oleoyl-CoA + 2 Ferrocytochrome b5 + Oxygen + 2 H+ <=> Linoleoyl-CoA + 2 Ferricytochrome b5 + 2 H2O (R11043, EC 1.14.19.6). Catalysed by omega-6 fatty acid desaturase / acyl-lipid omega-6 desaturase (Delta-12 desaturase): 111295947, 111304019, 111311572.
- gamma-Linolenoyl-CoA => (6Z,9Z,12Z)-Octadecatrienoic acid. gamma-Linolenoyl-CoA + H2O <=> CoA + (6Z,9Z,12Z)-Octadecatrienoic acid (R08181, EC 3.1.2.2). Catalysed by acyl-coenzyme A thioesterase 1/2/4: 111304725, 111313860.
- Linoleoyl-CoA => Linoleate. Linoleoyl-CoA + H2O <=> CoA + Linoleate (R08177, EC 3.1.2.2). Catalysed by acyl-coenzyme A thioesterase 1/2/4: 111304725, 111313860.
- (9Z,12Z,15Z)-Octadecatrienoyl-CoA => (9Z,12Z,15Z)-Octadecatrienoic acid. (9Z,12Z,15Z)-Octadecatrienoyl-CoA + H2O <=> CoA + (9Z,12Z,15Z)-Octadecatrienoic acid (R08178, EC 3.1.2.2). Catalysed by acyl-coenzyme A thioesterase 1/2/4: 111304725, 111313860.
- Stearoyl-CoA => Octadecanoic acid. Stearoyl-CoA + H2O <=> CoA + Octadecanoic acid (R08174, EC 3.1.2.2). Catalysed by acyl-coenzyme A thioesterase 1/2/4: 111304725, 111313860.
- Eicosanoyl-CoA => Icosanoic acid. Eicosanoyl-CoA + H2O <=> CoA + Icosanoic acid (R08175, EC 3.1.2.2). Catalysed by acyl-coenzyme A thioesterase 1/2/4: 111304725, 111313860.
- (5Z,8Z,11Z,14Z,17Z)-Icosapentaenoyl-CoA => (5Z,8Z,11Z,14Z,17Z)-Icosapentaenoic acid. (5Z,8Z,11Z,14Z,17Z)-Icosapentaenoyl-CoA + H2O <=> CoA + (5Z,8Z,11Z,14Z,17Z)-Icosapentaenoic acid (R08179, EC 3.1.2.2). Catalysed by acyl-coenzyme A thioesterase 1/2/4: 111304725, 111313860.
- 8,11,14-Eicosatrienoyl-CoA => Dihomo-gamma-linolenate. 8,11,14-Eicosatrienoyl-CoA + H2O <=> CoA + Dihomo-gamma-linolenate (R08182, EC 3.1.2.2). Catalysed by acyl-coenzyme A thioesterase 1/2/4: 111304725, 111313860.
- Arachidonyl-CoA => Arachidonate. Arachidonyl-CoA + H2O <=> CoA + Arachidonate (R08183, EC 3.1.2.2). Catalysed by acyl-coenzyme A thioesterase 1/2/4: 111304725, 111313860.

[Modules complete in this genome]
- Fatty acid elongation in endoplasmic reticulum (M00415)
